Organism: Erigeron canadensis
Source: MapMan bin assignment (PLAZA 5.0)

Genes assigned to this bin (3):
- ECA238G1719
- ECA233G5357
- ECA240G1252

MapMan bin: Protein modification > glycosylation > O-linked glycosylation > hydroxyproline O-linked glycosylation > hydroxyproline-O-galactosyltransferase (HPGT)
Identifier: 18.1.2.1.2
Parent bin: Protein modification > glycosylation > O-linked glycosylation > hydroxyproline O-linked glycosylation
